Chromatin organisation > post-translational histone modification > histone methylation > lysine methylation > histone H3K36 methylation
Oryza sativa Japonica Group, MapMan bin assignment (MapMan store resource 541)

Identifier: 12.3.1.1.9
Parent bin: Chromatin organisation > post-translational histone modification > histone methylation > lysine methylation
Child terms with annotated genes: Chromatin organisation > post-translational histone modification > histone methylation > lysine methylation > histone H3K36 methylation > histone H3K36 methyltransferase (SDG8) (1); Chromatin organisation > post-translational histone modification > histone methylation > lysine methylation > histone H3K36 methylation > histone H3K36 methylation reader (EML) (4)

Chromatin organisation > post-translational histone modification > histone methylation > lysine methylation > histone H3K36 methylation > histone H3K36 methyltransferase (SDG8) (1):
LOC4329647

Chromatin organisation > post-translational histone modification > histone methylation > lysine methylation > histone H3K36 methylation > histone H3K36 methylation reader (EML) (4):
LOC4337275 LOC4345288 LOC4346001 LOC4346600
